Archaeal ribosomal proteins in Ureibacillus thermosphaericus A1

Genome GCF_002370195.2 (Bacilli); 1 of 33 orthologous groups present.

- Rpl7Ae, Ribosomal protein L7Ae (RNA K-turn-binding protein) (COG1358): UtA1_RS03475 (WP_016838548.1, 83 aa), UtA1_RS08415 (WP_016836799.1, 102 aa)
Not found in this genome: RPP1A (COG2058), RPL13 (COG4352), RPL14A (COG2163), RPL15A (COG1632), RPL18A (COG1727), RPL19A (COG2147), RPL20A (COG2157), RPL21A (COG2139), RPL24A (COG2075), RPL30E (COG1911), RPL31A (COG2097), Rpl32e (COG1717), RPL34A (COG2174), Rpl35A (COG2451), RPL43A (COG1997), RPL37A (COG2126), RPL39 (COG2167), RPL40A (COG1552), RPL42A (COG1631), RPS3A (COG1890), RPS4A (COG1471), RPS6A (COG2125), RPS8A (COG2007), RPS17A (COG1383), RPS19A (COG2238), RPS24A (COG2004), RPS25 (COG4901), RPS26B (COG4830), RPS27ae (COG1998), RPS27A (COG2051), RPS28A (COG2053), RPS30 (COG4919)
